# Starch and sucrose metabolism - Saccharomonospora viridis
KEGG pathway svi00500
Organism: Saccharomonospora viridis (Prokaryotes > Bacteria > Actinomycetota > Saccharomonospora)
Genes are placed on KEGG's reference pathway by orthology. The organism may not use every step.
Class: Metabolism > Carbohydrate metabolism

Glycogen biosynthesis, glucose-1P => glycogen/starch (module M00854, complete in this genome):
(1) D-Glucose 1-phosphate => UDP-glucose. UTP + D-Glucose 1-phosphate <=> Diphosphate + UDP-glucose (R00289, EC 2.7.7.9). Catalysed by UTP--glucose-1-phosphate uridylyltransferase: Svir_32670.
(2) UDP-glucose => Amylose. UDP-glucose + Amylose <=> UDP + Amylose (R00292, EC 2.4.1.11). Catalysed by glycogen synthase: Svir_28310.
(3) From the substrate of step 1: D-Glucose 1-phosphate => ADP-glucose. Reaction R00948. No gene is listed for this step.
(4) ADP-glucose => Amylose. Reaction R02421. No gene is listed for this step.
(5) Amylose <=> Starch (R02110, EC 2.4.1.18). Catalysed by 1,4-alpha-glucan branching enzyme: Svir_28290.

Further reactions:
- Starch => D-Glucose 1-phosphate. Starch + Orthophosphate <=> Amylose + D-Glucose 1-phosphate (R02111, EC 2.4.1.1). Catalysed by glycogen phosphorylase: Svir_28480.
- D-Glucose => D-Glucose 6-phosphate. ATP + D-Glucose <=> ADP + D-Glucose 6-phosphate (R00299, EC 2.7.1.2). Catalysed by glucokinase: Svir_16630, Svir_24860.
- alpha,alpha-Trehalose => D-Glucose + beta-D-Glucose 1-phosphate. alpha,alpha-Trehalose + Orthophosphate <=> D-Glucose + beta-D-Glucose 1-phosphate (R02727, EC 2.4.1.64). Catalysed by alpha,alpha-trehalose phosphorylase: Svir_27210.
- D-Glucose 6-phosphate <=> D-Fructose 6-phosphate (R00771, EC 5.3.1.9). Catalysed by transaldolase / glucose-6-phosphate isomerase: Svir_15960.
- UDP-glucose + D-Glucose 6-phosphate => alpha,alpha'-Trehalose 6-phosphate. UDP-glucose + alpha-D-Glucose 6-phosphate <=> UDP + alpha,alpha'-Trehalose 6-phosphate (R02737, EC 2.4.1.15). Catalysed by trehalose 6-phosphate synthase: Svir_35050.
- alpha,alpha-Trehalose => alpha,alpha'-Trehalose 6-phosphate. alpha,alpha-Trehalose + Protein N(pi)-phospho-L-histidine <=> alpha,alpha'-Trehalose 6-phosphate + Protein histidine (R02780, EC 2.7.1.201). Catalysed by sugar PTS system EIIA component: Svir_15410.
- Starch <=> Dextrin + Maltose (R02112, EC 3.2.1.1). Catalysed by alpha-amylase: Svir_05290.
- Maltose => D-Glucose. Maltose + H2O <=> 2 D-Glucose (R00028, EC 3.2.1.20). Catalysed by alpha-glucosidase: Svir_11590.
- Maltose => Maltose 6'-phosphate. Protein N(pi)-phospho-L-histidine + Maltose <=> Protein histidine + Maltose 6'-phosphate (R04111, EC 2.7.1.208). Catalysed by sugar PTS system EIIA component: Svir_15410.
- Maltodextrin => Maltose. Maltodextrin + H2O <=> Maltose (R11262, EC 3.2.1.1). Catalysed by alpha-amylase: Svir_05290.
- Sucrose => D-Glucose + D-Fructose. Sucrose + H2O <=> D-Fructose + D-Glucose (R00801, EC 3.2.1.20). Catalysed by alpha-glucosidase: Svir_11590.
- D-Fructose => D-Fructose 6-phosphate. ATP + D-Fructose <=> ADP + D-Fructose 6-phosphate (R00760, EC 2.7.1.4). Catalysed by fructokinase: Svir_33610.

Modules complete in this genome:
- Glycogen biosynthesis, glucose-1P => glycogen/starch (M00854)
